Fatty acid beta-oxidation in Pseudomonas reinekei

Class: Lipid metabolism. Proteins placed by automatic annotation (unreviewed entries).

Member: enoyl-CoA hydratase (EC 4.2.1.17); 3-hydroxyacyl-CoA dehydrogenase (EC 1.1.1.35); 3-hydroxybutyryl-CoA epimerase (EC 5.1.2.3); Delta(3)-Delta(2)-enoyl-CoA isomerase (EC 5.3.3.8). Genes: fadB (BVK86_08540, A0A1H0IIW1)
  a (3S)-3-hydroxyacyl-CoA = a (2E)-enoyl-CoA + H2O [RHEA:16105]
  a (3S)-3-hydroxyacyl-CoA + NAD(+) = a 3-oxoacyl-CoA + NADH + H(+) [RHEA:22432]
  a 4-saturated-(3S)-3-hydroxyacyl-CoA = a (3E)-enoyl-CoA + H2O [RHEA:20724]
  (3S)-3-hydroxybutanoyl-CoA = (3R)-3-hydroxybutanoyl-CoA [RHEA:21760]
  a (3E)-enoyl-CoA = a 4-saturated (2E)-enoyl-CoA [RHEA:45228]
  a (3Z)-enoyl-CoA = a 4-saturated (2E)-enoyl-CoA [RHEA:45900]
Member: long-chain-acyl-CoA dehydrogenase (EC 1.3.8.8); medium-chain acyl-CoA dehydrogenase (EC 1.3.8.7). Genes: fadE (BVK86_16515, A0A1H0K5H7)
  a long-chain 2,3-saturated fatty acyl-CoA + oxidized [electron-transfer flavoprotein] + H(+) = a long-chain (2E)-enoyl-CoA + reduced [electron-transfer flavoprotein] [RHEA:17721]
  a medium-chain 2,3-saturated fatty acyl-CoA + oxidized [electron-transfer flavoprotein] + H(+) = a medium-chain (2E)-enoyl-CoA + reduced [electron-transfer flavoprotein] [RHEA:14477]
Member: acetyl-CoA C-acyltransferase (EC 2.3.1.16). Genes: fadA (BVK86_08535, A0A1H0IJ59)
  an acyl-CoA + acetyl-CoA = a 3-oxoacyl-CoA + CoA [RHEA:21564]
Member: 3-hydroxyacyl-CoA dehydrogenase (EC 1.1.1.35). Genes: BVK86_23690 (A0A1H0T3C5), BVK86_00050 (A0A1H0UJZ0)
  a (3S)-3-hydroxyacyl-CoA + NAD(+) = a 3-oxoacyl-CoA + NADH + H(+) [RHEA:22432]
Other members. Genes: BVK86_01055 (A0A1H0UUN3)
